One subsystem of EMBL GEMs Cohnella panacarvi Gsoil 349, a genome-scale metabolic model of Cohnella panacarvi Gsoil 349: 3 reactions and 6 genes.
The model file names no subsystems; reactions are grouped by the subsystem or pathway that their identifiers have in BiGG, VMH, KEGG or MetaCyc, so a group may be only a fragment of its pathway.

reaction | equation | compartment | EC | gene rule | PMID
D Fructose 1 phosphate D glyceraldehyde 3 phosphate lyase | D-Fructose 1-phosphate <-> Dihydroxyacetone phosphate + D-Glyceraldehyde | cytosol | 4.1.2.13 | WP_027086379.1 | -
Mannose 1 phosphate guanylyltransferase | GTP + H+ + D-Mannose 1-phosphate -> GDP-D-mannose + Diphosphate | cytosol | 2.7.7.13 | WP_027085691.1 or WP_027087203.1 | -
D sorbitol dehydrogenase  D fructose producing | Nicotinamide adenine dinucleotide + D-Sorbitol -> D-Fructose + H+ + Nicotinamide adenine dinucleotide - reduced | cytosol | 1.1.1.15 | WP_027085786.1 or WP_027086278.1 or WP_027086283.1 | -

Genes: WP_027086379.1, WP_027085691.1, WP_027087203.1, WP_027085786.1, WP_027086278.1, WP_027086283.1

Subsystem: Fructose and mannose metabolism